Fatty acid beta-oxidation in Tieghemostelium lacteum

Class: Lipid metabolism. Proteins placed by automatic annotation (unreviewed entries).

Other members. Genes: DLAC_06208 (A0A151ZI12)
